Pathway: Other types of O-glycan biosynthesis - Numenius arquata (Eurasian curlew)
KEGG pathway narq00514
Organism: Numenius arquata (Eurasian curlew) (Eukaryotes > Animals > Birds > other Neoaves)
Projected from a reference pathway through KEGG orthologs, so not all of it need apply to this organism.
Only part of this genome's gene assignments is listed here.
Class: Metabolism > Glycan biosynthesis and metabolism

Reactions
* UDP-alpha-D-galactose + Procollagen 5-hydroxy-L-lysine <=> UDP + 5-(D-Galactosyloxy)-L-lysine-procollagen (R03380, EC 2.4.1.50). Catalysed by collagen beta-1,O-galactosyltransferase: COLGALT2 (141467323), COLGALT1 (141476459).
* UDP-D-galactose + Tn antigen <=> UDP + Thomsen-Friedenreich antigen (R05908, EC 2.4.1.122). Catalysed by glycoprotein-N-acetylgalactosamine 3-beta-galactosyltransferase: C1GALT1 (141466821).
* Dolichyl phosphate D-mannose + [Protein]-L-serine <=> Dolichyl phosphate + G13027 (R07620, EC 2.4.1.109). Catalysed by dolichyl-phosphate-mannose-protein mannosyltransferase: POMT2 (141465743), POMT1 (141473735).
* GDP-L-fucose + [Protein]-L-serine <=> GDP + G13052 (R09295, EC 2.4.1.221). Catalysed by peptide-O-fucosyltransferase: POFUT2 (141462836), POFUT1 (141471303).
* UDP-N-acetyl-D-glucosamine + G13052 <=> UDP + G13053 (R09296, EC 2.4.1.222). Catalysed by fringe: LFNG (141471764), RFNG (141472833), MFNG (141479167).
* CMP-N-acetylneuraminate + G13054 <=> CMP + G05914 (R09297, EC 2.4.3.6). Catalysed by N-acetyllactosaminide alpha-2,3-sialyltransferase (sialyltransferase 6): ST3GAL3 (141466972).
* CMP-N-acetylneuraminate + G13054 <=> CMP + G10982 (R09298, EC 2.4.3.1). Catalysed by beta-galactoside alpha-2,6-sialyltransferase (sialyltransferase 2): ST6GAL2 (141465673).
* UDP-D-galactose + G13053 <=> UDP + G13054 (R09299, EC 2.4.1.-). Catalysed by beta-1,4-galactosyltransferase 1: B4GALT1 (141476994); beta-1,4-galactosyltransferase 2: B4GALT2 (141467153); beta-1,4-galactosyltransferase 3: B4GALT3 (141465119).
* UDP-N-acetyl-D-glucosamine + [Protein]-L-serine <=> UDP + G12573 (R09304, EC 2.4.1.255). Catalysed by EGF domain-specific O-GlcNAc transferase: EOGT (141467321).
* UDP-D-glucose + [Protein]-L-serine <=> UDP + G13051 (R09315, EC 2.4.1.376). Catalysed by EGF-domain serine glucosyl/xylosyltransferase: POGLUT1 (141469412).
* UDP-D-glucose + G13052 <=> UDP + G10981 (R09316, EC 2.4.1.-). Catalysed by UDP-glucose:O-linked fucose beta-1,3-glucosyltransferase: B3GLCT (141464006).
* UDP-D-xylose + G03532 <=> UDP + G10913 (R12637, EC 2.4.2.62). Catalysed by xylosyl alpha-1,3-xylosyltransferase: XXYLT1 (141468581).
